C21-steroid hormone metabolism in Pavo cristatus

Class: Lipid metabolism. Proteins placed by automatic annotation (unreviewed entries).

Member: cholesterol monooxygenase (side-chain-cleaving) (EC 1.14.15.6). Genes: ENSPSTG00000007605.1 (A0A8C9L8Y9)
  6 reduced [adrenodoxin] + cholesterol + 3 O2 + 6 H(+) = 4-methylpentanal + pregnenolone + 6 oxidized [adrenodoxin] + 4 H2O [RHEA:35739]
